Potri.004G141200 targets
Populus trichocarpa, PlantRegMap

Method: promoter motif matches that lie in conserved elements or pass the FunTFBS conservation filter

Targets with a functional binding site (FunTFBS) (78):
Potri.009G126200, Potri.007G093300, Potri.013G108200, Potri.005G000700, Potri.001G250600, Potri.007G144100, Potri.002G125800, Potri.006G110500, Potri.004G084200, Potri.006G050700, Potri.014G132100, Potri.001G001300, Potri.014G184700, Potri.011G086800, Potri.013G148500, Potri.012G121000, Potri.001G304000, Potri.010G177600, Potri.008G166000, Potri.014G028900, Potri.013G060300, Potri.014G180600, Potri.006G043600, Potri.018G102800, Potri.001G278400,
Potri.010G207100, Potri.T170900, Potri.019G080400, Potri.007G042300, Potri.015G069900, Potri.003G149200, Potri.015G026400, Potri.011G079800, Potri.015G020700, Potri.001G098200, Potri.005G138100, Potri.018G066100, Potri.019G127800, Potri.004G047600, Potri.015G119500, Potri.005G058000, Potri.009G029200, Potri.006G184800, Potri.008G145600, Potri.010G019400, Potri.009G170400, Potri.018G000700, Potri.005G000400, Potri.005G211200, Potri.T171000,
Potri.008G043000, Potri.008G214700, Potri.010G244700, Potri.014G166400, Potri.016G072500, Potri.006G000500, Potri.011G076500, Potri.005G137500, Potri.019G029400, Potri.002G193800, Potri.015G080800, Potri.002G199600, Potri.009G019800, Potri.014G034900, Potri.014G124200, Potri.009G101900, Potri.016G083100, Potri.003G049000, Potri.001G170100, Potri.008G045600, Potri.015G142900, Potri.014G165600, Potri.004G091000, Potri.012G031600, Potri.009G153300,
Potri.019G114100, Potri.010G096500, Potri.006G205600

Targets with a motif in a conserved element (200):
Potri.002G104500, Potri.017G095100, Potri.009G093400, Potri.016G117100, Potri.001G371600, Potri.016G100200, Potri.014G186600, Potri.T140800, Potri.003G090700, Potri.015G145500, Potri.014G072700, Potri.018G146600, Potri.008G056000, Potri.018G053700, Potri.005G132300, Potri.T141000, Potri.009G020300, Potri.006G188700, Potri.001G257000, Potri.005G049200, Potri.004G177400, Potri.001G370900, Potri.013G139400, Potri.005G223200, Potri.013G139500,
Potri.010G041400, Potri.005G133100, Potri.012G041200, Potri.007G126500, Potri.002G128100, Potri.T006700, Potri.T092000, Potri.019G033900, Potri.012G021900, Potri.012G039300, Potri.017G001100, Potri.012G004800, Potri.004G051000, Potri.003G043400, Potri.009G130100, Potri.006G130000, Potri.013G115500, Potri.007G132500, Potri.010G180200, Potri.010G005600, Potri.013G013600, Potri.008G080900, Potri.017G048800, Potri.001G291900, Potri.014G034600,
Potri.012G142100, Potri.010G060300, Potri.014G051500, Potri.001G205400, Potri.012G000700, Potri.012G064900, Potri.001G044400, Potri.007G068400, Potri.007G002700, Potri.008G014800, Potri.010G121300, Potri.007G000600, Potri.T006600, Potri.001G096200, Potri.010G086800, Potri.008G002600, Potri.004G049400, Potri.006G139800, Potri.008G224600, Potri.001G109200, Potri.010G086900, Potri.002G158400, Potri.001G317300, Potri.018G085300, Potri.003G122700,
Potri.008G210300, Potri.004G091400, Potri.001G258900, Potri.005G208900, Potri.018G139600, Potri.008G171800, Potri.016G040800, Potri.001G456800, Potri.002G144900, Potri.002G039100, Potri.008G224500, Potri.010G057300, Potri.004G090700, Potri.015G000800, Potri.004G091200, Potri.001G356700, Potri.003G085900, Potri.005G110300, Potri.007G137200, Potri.013G143300, Potri.013G139300, Potri.018G039000, Potri.006G271400, Potri.010G054700, Potri.002G089900,
Potri.003G121200, Potri.008G110100, Potri.T159800, Potri.009G053500, Potri.001G191500, Potri.010G117800, Potri.001G472400, Potri.018G085400, Potri.005G132500, Potri.006G257900, Potri.002G243300, Potri.004G062900, Potri.001G013300, Potri.003G111100, Potri.003G033100, Potri.002G040600, Potri.005G227700, Potri.014G186000, Potri.T140900, Potri.012G110400, Potri.009G005900, Potri.015G037800, Potri.008G217900, Potri.005G132700, Potri.003G158700,
Potri.011G068400, Potri.009G097200, Potri.014G193400, Potri.018G057700, Potri.003G037000, Potri.008G014900, Potri.008G189700, Potri.005G235200, Potri.018G048700, Potri.011G169100, Potri.017G078600, Potri.019G051900, Potri.016G121600, Potri.004G209600, Potri.017G033200, Potri.018G081300, Potri.T161500, Potri.010G077900, Potri.006G233300, Potri.006G067900, Potri.012G125300, Potri.015G048000, Potri.012G060600, Potri.014G027200, Potri.013G105600,
Potri.005G160200, Potri.002G251400, Potri.001G460100, Potri.003G077800, Potri.001G465400, Potri.016G015000, Potri.T098600, Potri.014G185700, Potri.005G132800, Potri.007G106000, Potri.006G087800, Potri.013G035900, Potri.010G056500, Potri.016G002800, Potri.008G131700, Potri.002G260400, Potri.018G028700, Potri.013G058700, Potri.001G083000, Potri.016G127100, Potri.001G083900, Potri.002G065900, Potri.002G081000, Potri.005G132900, Potri.006G102700,
Potri.014G185400, Potri.012G037800, Potri.006G132500, Potri.001G460000, Potri.001G408000, Potri.001G320500, Potri.T044400, Potri.003G214500, Potri.001G217500, Potri.003G040000, Potri.007G087700, Potri.003G083800, Potri.011G072000, Potri.019G080900, Potri.012G075900, Potri.013G070200, Potri.008G224400, Potri.004G044300, Potri.006G044800, Potri.003G037300, Potri.016G063900, Potri.008G126700, Potri.T141200, Potri.015G018900, Potri.005G112800
